AMP biosynthesis via salvage pathway in Yoonia sediminilitoris

Class: Purine metabolism. Proteins placed by automatic annotation (unreviewed entries).

Sub-pathway: AMP from ADP
Step 1 of 1: adenylate kinase (EC 2.7.4.3). Genes: adk (C8N45_11363, A0A2T6K9X7), adk (C8N45_10231, A0A2T6KLE1)
  AMP + ATP = 2 ADP [RHEA:12973]

Sub-pathway: AMP from adenine
Step 1 of 1: adenine phosphoribosyltransferase (EC 2.4.2.7). Genes: apt (C8N45_103149, A0A2T6KK20)
  AMP + diphosphate = 5-phospho-alpha-D-ribose 1-diphosphate + adenine [RHEA:16609]
